A KEGG organism pathway
Organism: Streptomyces rutgersensis (Prokaryotes > Bacteria > Actinomycetota > Streptomyces)
Genes are placed on KEGG's reference pathway by orthology. The organism may not use every step.

## Interactions and regulation (reference wiring, genes placed by orthology)
Key: -> activation, -| inhibition, => induced expression, =| repressed expression, --- binding, -+- dissociation, ..> indirect effect, -/- lost interaction, ... state change.
bla -| beta-Lactam antibiotics
beta-Lactam antibiotics -| F0345_09205 [mrcA]; mrdA; F0345_06150 [ftsI]
beta-Lactam antibiotics -> F0345_19595 [oppA] group (F0345_19595 [oppA], F0345_19620 [oppA], F0345_19600 [oppB], F0345_19625 [oppB], F0345_19605 [oppC], F0345_19630 [oppC], F0345_19610 [oppD], F0345_19635 [oppD], F0345_19615 [oppF], F0345_19640 [oppF]) (indirect effect)
beta-Lactam antibiotics -> F0345_26630 [blaR1]
F0345_19595 [oppA] group -> F0345_08820 [nagZ]/F0345_20245 [nagZ] (indirect effect)

## Genes
F0345_08820: glycoside hydrolase family 3 protein [K01207; EC 3.2.1.52]
F0345_20245: glycoside hydrolase family 3 protein [K01207; EC 3.2.1.52]
F0345_19595: ABC transporter substrate-binding protein [K15580]
F0345_19620: ABC transporter substrate-binding protein [K15580]
F0345_19600: ABC transporter permease subunit [K15581]
F0345_19625: ABC transporter permease subunit [K15581]
F0345_19605: ABC transporter permease subunit [K15582]
F0345_19630: ABC transporter permease subunit [K15582]
F0345_19610: ATP-binding cassette domain-containing protein [K15583]
F0345_19635: ATP-binding cassette domain-containing protein [K15583]
F0345_19615: dipeptide ABC transporter ATP-binding protein [K10823]
F0345_19640: dipeptide ABC transporter ATP-binding protein [K10823]
F0345_26630: M48 family metalloprotease [K02172]
bla (F0345_16515): class [K17836; EC 3.5.2.6]
F0345_09205: penicillin-binding protein [K05366; EC 2.4.99.28, 3.4.16.4]
mrdA (F0345_08225): penicillin-binding protein 2 [K05515; EC 3.4.16.4]
F0345_06150: cell division protein [K03587; EC 3.4.16.4]

Name of this pathway: beta-Lactam resistance - Streptomyces rutgersensis
KEGG pathway srug01501
Class: Human Diseases > Drug resistance: antimicrobial
